Guanine degradation in Marinisporobacter balticus

Class: Purine metabolism. Proteins placed by automatic annotation (unreviewed entries).

Other members. Genes: EV214_102156 (A0A4R2L2J4)
